Organism: Volucribacter psittacicida. Proteins placed by automatic annotation (unreviewed entries).

Member: glycine hydroxymethyltransferase (EC 2.1.2.1). Genes: glyA (EV694_0881, A0A4V2PBR9)
  (6R)-5,10-methylene-5,6,7,8-tetrahydrofolate + glycine + H2O = (6S)-5,6,7,8-tetrahydrofolate + L-serine [RHEA:15481]
Member: methylenetetrahydrofolate reductase (NADH) (EC 1.5.1.54); methylenetetrahydrofolate reductase [NAD(P)H] (EC 1.5.1.20). Genes: EV694_0750 (A0A4R1FT12)
  (6S)-5-methyl-5,6,7,8-tetrahydrofolate + NAD(+) = (6R)-5,10-methylene-5,6,7,8-tetrahydrofolate + NADH + H(+) [RHEA:19821]
Member: methenyltetrahydrofolate cyclohydrolase (EC 3.5.4.9); methylenetetrahydrofolate dehydrogenase (NADP(+)) (EC 1.5.1.5). Genes: folD (EV694_1120, A0A4R1FY17)
  (6R)-5,10-methenyltetrahydrofolate + H2O = (6R)-10-formyltetrahydrofolate + H(+) [RHEA:23700]
  (6R)-5,10-methylene-5,6,7,8-tetrahydrofolate + NADP(+) = (6R)-5,10-methenyltetrahydrofolate + NADPH [RHEA:22812]

Pathway: tetrahydrofolate interconversion (one-carbon metabolism) in Volucribacter psittacicida.
